Pyridoxine 5'-phosphate biosynthesis in Jezberella montanilacus

Class: Cofactor biosynthesis. Proteins placed by automatic annotation (unreviewed entries).

Sub-pathway: pyridoxine 5'-phosphate from D-erythrose 4-phosphate
Step 3 of 5: phosphoserine transaminase (EC 2.6.1.52). Genes: serC (BCM14_0754, A0A2T0XK74)
  4-(phosphooxy)-L-threonine + 2-oxoglutarate = (R)-3-hydroxy-2-oxo-4-phosphooxybutanoate + L-glutamate [RHEA:16573]
  O-phospho-L-serine + 2-oxoglutarate = 3-phosphooxypyruvate + L-glutamate [RHEA:14329]
Step 5 of 5: pyridoxine 5'-phosphate synthase (EC 2.6.99.2). Genes: pdxJ (BCM14_0712, A0A2T0XJY6)
  3-amino-2-oxopropyl phosphate + 1-deoxy-D-xylulose 5-phosphate = pyridoxine 5'-phosphate + phosphate + 2 H2O + H(+) [RHEA:15265]
